One subsystem of EMBL GEMs Bavariicoccus seileri DSM 19936, a genome-scale metabolic model of Bavariicoccus seileri DSM 19936: 20 reactions and 8 genes.
The model file names no subsystems; reactions are grouped by the subsystem or pathway that their identifiers have in BiGG, VMH, KEGG or MetaCyc, so a group may be only a fragment of its pathway.

reaction | equation | compartment | EC | gene rule | PMID
Calcium / sodium antiporter (1:1) | Calcium [cytosol] + Sodium [periplasm] <-> Sodium [cytosol] + Calcium [periplasm] | several | - | WP_022796624.1 | -
Cobalt (Co+2) ABC transporter (periplasm) | ATP [cytosol] + Co2+ [cytosol] + H2O [cytosol] -> ADP [cytosol] + H+ [cytosol] + Phosphate [cytosol] + Co2+ [periplasm] | several | - | WP_022796448.1 or WP_022797162.1 | -
FMNH2-dependent monooxygenase (butanesulfonate) | Butanesulfonate + Reduced FMN + O2 -> Butanal + FMN + H+ + H2O + Sulfite | cytosol | 1.14.14.5 | - | -
Fe-enterobactin transport via ABC system (periplasm) | ATP [cytosol] + H2O [cytosol] + Fe-enterobactin [periplasm] -> ADP [cytosol] + Fe-enterobactin [cytosol] + H+ [cytosol] + Phosphate [cytosol] | several | 3.6.3.34 | - | -
Fe-enterobactin reduction (Fe(III)-unloading) | Flavin adenine dinucleotide reduced + 2 Fe-enterobactin -> 2 Enterochelin + Flavin adenine dinucleotide oxidized + 2 Fe2+ + 2 H+ | cytosol | - | - | -
Glycosyl transferase | Enterochelin + UDPglucose -> H+ + UDP + Enterobactin monoglycosylated | cytosol | - | - | -
Glycosyl transferase | UDPglucose + Enterobactin monoglycosylated -> H+ + UDP + Salmochelin-S4 | cytosol | - | - | -
Potassium transport in via proton symport (periplasm) | H+ [periplasm] + Potassium [periplasm] -> H+ [cytosol] + Potassium [cytosol] | several | - | WP_022796938.1 | -
Magnesium (Mg+2) ABC transporter (ubtake, periplasm) | ATP [cytosol] + H2O [cytosol] + Magnesium [periplasm] -> ADP [cytosol] + H+ [cytosol] + Magnesium [cytosol] + Phosphate [cytosol] | several | 3.6.3.2 | WP_022795361.1 or WP_022797008.1 or WP_084684574.1 | -
Sodium proton antiporter (H:NA is 1.5) (periplasm) | 2 Sodium [cytosol] + 3 H+ [periplasm] -> 3 H+ [cytosol] + 2 Sodium [periplasm] | several | - | - | -
Ammonia reversible transport (periplasm) | Ammonium [periplasm] <-> Ammonium [cytosol] | several | - | none (spontaneous) | -
Salmochelin S4 Fe III transport via ABC system periplasm | ATP [cytosol] + H2O [cytosol] + Salmochelin-S4-Fe-III [periplasm] -> ADP [cytosol] + H+ [cytosol] + Phosphate [cytosol] + Salmochelin-S4-Fe-III [cytosol] | several | - | - | -
Salmochelin S4 Fe III reduction Fe III unloading | Flavin adenine dinucleotide reduced + 2 Salmochelin-S4-Fe-III -> Flavin adenine dinucleotide oxidized + 2 Fe2+ + 2 H+ + 2 Salmochelin-S4 | cytosol | - | - | -
Salmochelin S4 transport secretion periplasm | H+ [periplasm] + Salmochelin-S4 [periplasm] -> H+ [cytosol] + Salmochelin-S4 [extracellular space] | several | - | - | -
Copper (Cu+2) ABC transporter (periplasm) | ATP [cytosol] + Cu2+ [cytosol] + H2O [cytosol] -> ADP [cytosol] + H+ [cytosol] + Phosphate [cytosol] + Cu2+ [periplasm] | several | 3.6.3.4 | WP_022795688.1 or WP_022797162.1 | -
Copper transport in via permease (no H+) | Cu2+ [periplasm] -> Cu2+ [cytosol] | several | - | - | -
Nickle (Ni+2) ABC transporter (periplasm) | ATP [cytosol] + H2O [cytosol] + Nickel [cytosol] -> ADP [cytosol] + H+ [cytosol] + Phosphate [cytosol] + Nickel [periplasm] | several | 3.6.3.24 | WP_022797162.1 | -
Nickel transport via ABC system (uptake, periplasm) | ATP [cytosol] + H2O [cytosol] + Nickel [periplasm] -> ADP [cytosol] + H+ [cytosol] + Nickel [cytosol] + Phosphate [cytosol] | several | 3.6.3.24 | WP_022795361.1 | -
Zinc (Zn+2) ABC transporter, efflux (periplasm) | ATP [cytosol] + H2O [cytosol] + Zinc [cytosol] -> ADP [cytosol] + H+ [cytosol] + Phosphate [cytosol] + Zinc [periplasm] | several | 3.6.3.5 | WP_022797162.1 | -
Zinc transport in via permease (no H+) | Zinc [periplasm] -> Zinc [cytosol] | several | - | - | -

Genes: WP_022796624.1, WP_022796448.1, WP_022797162.1, WP_022795688.1, WP_022796938.1, WP_022795361.1, WP_022797008.1, WP_084684574.1

Subsystem: Inorganic Ion Transport and Metabolism